Organism: Amantichitinum ursilacus. Proteins placed by automatic annotation (unreviewed entries).

Sub-pathway: 3-deoxy-D-manno-octulosonate from D-ribulose 5-phosphate
Step 2 of 3: 3-deoxy-8-phosphooctulonate synthase (EC 2.5.1.55). Genes: kdsA (WG78_17115, A0A0N0GLY2)
  D-arabinose 5-phosphate + phosphoenolpyruvate + H2O = 3-deoxy-alpha-D-manno-2-octulosonate-8-phosphate + phosphate [RHEA:14053]

Pathway: 3-deoxy-D-manno-octulosonate biosynthesis (carbohydrate biosynthesis) in Amantichitinum ursilacus.
